Carotenoid biosynthesis in Chlorella ohadii
Subsystem of Chlorella Ohadii GEM (fayazsoleymani/c_ohadii_GEM), a genome-scale metabolic model of Chlorella ohadii. It holds 8 reactions and 9 genes.
The model file names no subsystems; reactions are grouped by the subsystem or pathway that their identifiers have in BiGG, VMH, KEGG or MetaCyc, so a group may be only a fragment of its pathway.

1. neurosporene beta-cyclase;neurosporene beta-monocyclase (RXN-8038), EC 5.5.1.19
   all-trans neurosporene [cytoplasm] + 0.000179457 prot_KAI7843038.1 [0] => beta-zeacarotene [cytoplasm]
   Genes: KAI7844238.1
   KEGG R04801

2. beta-zeacarotene beta-monocyclase;beta-zeacarotene beta-cyclase (RXN-19150), EC 5.5.1.19
   beta-zeacarotene [cytoplasm] + 0.000164125 prot_KAI7843886.1 [0] => 7,8-dihydro-beta-carotene [cytoplasm]
   Genes: KAI7844238.1

3. 9-cis-Violaxanthin:9-cis-epoxycarotenoid dioxygenase (RXN-7974), EC 1.13.11.51
   9-cis-violaxanthin [cytoplasm] + oxygen [cytoplasm] + 0.000163989 prot_KAI7844182.1 [0] => 2-cis,4-trans-xanthoxin [cytoplasm] + (3S,5R,6S)-5,6-epoxy-3-hydroxy-5,6-dihydro-12'-apo-beta-caroten-12'-al [cytoplasm]
   Genes: KAI7842792.1
   KEGG R06953

4. 15-cis-phytoene:plastoquinone oxidoreductase (R04786)
   all-trans-phytoene + Acceptor => Reduced acceptor + all-trans phytofluene  (chloroplast)
   Genes: KAI7845015.1

5. alpha-cryptoxanthin,reduced ferredoxin [iron-sulfur] cluster:oxygen 3-oxidoreductase (R07851)
   alpha-Cryptoxanthin + H+ + oxygen + 2 Reduced ferredoxin => H2O + lutein + 2 Oxidized ferredoxin  (chloroplast)
   Genes: KAI7837698.1

6. alpha-carotene,[reduced NADPH---hemoprotein reductase]:oxygen oxidoreductase (3-hydroxylating) (R07850)
   alpha-carotene + H+ + oxygen + 2 Reduced ferredoxin => H2O + 2 Oxidized ferredoxin + alpha-Cryptoxanthin  (endoplasmicReticulum)
   Genes: KAI7835734.1 or KAI7840431.1 or KAI7840432.1 or KAI7840433.1

7. zeaxanthin,NADH:oxygen oxidoreductase (R06946)
   2 H+ + oxygen + zeaxanthin + 2 Reduced ferredoxin => H2O + 2 Oxidized ferredoxin + Antheraxanthin  (chloroplast)
   Genes: KAI7846026.1 Closed in the default model.

8. zeaxanthin,NADH:oxygen oxidoreductase (R06947)
   2 H+ + oxygen + 2 Reduced ferredoxin + Antheraxanthin => H2O + 2 Oxidized ferredoxin + Violaxanthin  (chloroplast)
   Genes: KAI7846026.1 Closed in the default model.